# Galactose metabolism - Candidatus Sulfurimonas marisnigri
KEGG pathway smas00052
Organism: Candidatus Sulfurimonas marisnigri (Prokaryotes > Bacteria > Campylobacterota > Sulfurimonas)
The steps and any description are KEGG's general ones. This genome's genes are matched to them by orthology.
Class: Metabolism > Carbohydrate metabolism

## Galactose degradation, Leloir pathway, galactose => alpha-D-glucose-1P (module M00632, partly present)
1) D-Galactose => alpha-D-Galactose. Reaction R10619. No gene is listed for this step.
2) alpha-D-Galactose => alpha-D-Galactose 1-phosphate. Reaction R01092. No gene is listed for this step.
3) alpha-D-Galactose 1-phosphate + UDP-glucose <=> UDP-alpha-D-galactose + D-Glucose 1-phosphate. UDP-glucose + alpha-D-Galactose 1-phosphate <=> D-Glucose 1-phosphate + UDP-alpha-D-galactose (R00955, EC 2.7.7.12). Catalysed by UDPglucose--hexose-1-phosphate uridylyltransferase: galT (HUE87_00970).
4) UDP-alpha-D-galactose <=> UDP-glucose. UDP-glucose <=> UDP-alpha-D-galactose (R00291, EC 5.1.3.2). Catalysed by UDP-glucose 4-epimerase: HUE87_03070, HUE87_09260.

## Further reactions
- D-Tagatose 6-phosphate <=> D-Tagatose 1,6-bisphosphate. D-Tagatose 6-phosphate + ATP <=> D-Tagatose 1,6-bisphosphate + ADP (R03236, EC 2.7.1.11). Catalysed by 6-phosphofructokinase 1: HUE87_00945.
- D-Tagatose 6-phosphate <=> D-Tagatose 1,6-bisphosphate. CTP + D-Tagatose 6-phosphate <=> CDP + D-Tagatose 1,6-bisphosphate (R03237, EC 2.7.1.11). Catalysed by 6-phosphofructokinase 1: HUE87_00945.
- D-Tagatose 6-phosphate <=> D-Tagatose 1,6-bisphosphate. UTP + D-Tagatose 6-phosphate <=> UDP + D-Tagatose 1,6-bisphosphate (R03238, EC 2.7.1.11). Catalysed by 6-phosphofructokinase 1: HUE87_00945.
- D-Tagatose 6-phosphate <=> D-Tagatose 1,6-bisphosphate. ITP + D-Tagatose 6-phosphate <=> IDP + D-Tagatose 1,6-bisphosphate (R03239, EC 2.7.1.11). Catalysed by 6-phosphofructokinase 1: HUE87_00945.
- D-Glucose 1-phosphate <=> UDP-glucose. UTP + D-Glucose 1-phosphate <=> Diphosphate + UDP-glucose (R00289, EC 2.7.7.9). Catalysed by UTP--glucose-1-phosphate uridylyltransferase: galU (HUE87_09395).
- D-Glucose 1-phosphate <=> alpha-D-Glucose 6-phosphate (R00959, EC 5.4.2.2). Catalysed by phosphoglucomutase: HUE87_10550; phosphomannomutase / phosphoglucomutase: HUE87_03330.
